A KEGG organism pathway
Organism: Novilysobacter luteus (Prokaryotes > Bacteria > other Gammaproteobacteria > Novilysobacter)
Projected from a reference pathway through KEGG orthologs, so not all of it need apply to this organism.

[Reaction sequence 1]
Step 1: Phosphoenolpyruvate + D-Erythrose 4-phosphate => 2-Dehydro-3-deoxy-D-arabino-heptonate 7-phosphate. Phosphoenolpyruvate + D-Erythrose 4-phosphate + H2O <=> 2-Dehydro-3-deoxy-D-arabino-heptonate 7-phosphate + Orthophosphate (R01826, EC 2.5.1.54). Catalysed by 3-deoxy-7-phosphoheptulonate synthase: aroH (LYB30171_02041).
Step 2: 2-Dehydro-3-deoxy-D-arabino-heptonate 7-phosphate => 3-Dehydroquinate. 2-Dehydro-3-deoxy-D-arabino-heptonate 7-phosphate <=> 3-Dehydroquinate + Orthophosphate (R03083, EC 4.2.3.4). Catalysed by 3-dehydroquinate synthase: aroB (LYB30171_00773).
Step 3: 3-Dehydroquinate <=> 3-Dehydroshikimate. 3-Dehydroquinate <=> 3-Dehydroshikimate + H2O (R03084, EC 4.2.1.10). Catalysed by 3-dehydroquinate dehydratase II: aroQ1 (LYB30171_00520).
Step 4: 3-Dehydroshikimate <=> Shikimate. Shikimate + NADP+ <=> 3-Dehydroshikimate + NADPH + H+ (R02413, EC 1.1.1.25). Catalysed by shikimate dehydrogenase: aroE (LYB30171_00202).
Step 5: Shikimate => Shikimate 3-phosphate. ATP + Shikimate <=> ADP + Shikimate 3-phosphate (R02412, EC 2.7.1.71). Catalysed by shikimate kinase: aroK (LYB30171_00774).
Step 6: Shikimate 3-phosphate <=> 5-O-(1-Carboxyvinyl)-3-phosphoshikimate. Phosphoenolpyruvate + Shikimate 3-phosphate <=> Orthophosphate + 5-O-(1-Carboxyvinyl)-3-phosphoshikimate (R03460, EC 2.5.1.19). Catalysed by 3-phosphoshikimate 1-carboxyvinyltransferase: aroA (LYB30171_01295).
Step 7: 5-O-(1-Carboxyvinyl)-3-phosphoshikimate => Chorismate. 5-O-(1-Carboxyvinyl)-3-phosphoshikimate <=> Chorismate + Orthophosphate (R01714, EC 4.2.3.5). Catalysed by chorismate synthase: aroC (LYB30171_01579).

[Reaction sequence 2]
Step 1: Chorismate => Anthranilate. Chorismate + Ammonia <=> Anthranilate + Pyruvate + H2O (R00985, EC 4.1.3.27). Catalysed by anthranilate synthase component I: trpE (LYB30171_02336); anthranilate synthase component II: trpG (LYB30171_02335). Alternatively: Chorismate + L-Glutamine <=> Anthranilate + Pyruvate + L-Glutamate (R00986, EC 4.1.3.27). Catalysed by anthranilate synthase component I: trpE; anthranilate synthase component II: trpG.
Step 2: Anthranilate <=> N-(5-Phospho-D-ribosyl)anthranilate. N-(5-Phospho-D-ribosyl)anthranilate + Diphosphate <=> Anthranilate + 5-Phospho-alpha-D-ribose 1-diphosphate (R01073, EC 2.4.2.18). Catalysed by anthranilate phosphoribosyltransferase: trpD (LYB30171_02334).
Step 3: N-(5-Phospho-D-ribosyl)anthranilate <=> 1-(2-Carboxyphenylamino)-1-deoxy-D-ribulose 5-phosphate (R03509, EC 5.3.1.24). Catalysed by phosphoribosylanthranilate isomerase: trpF (LYB30171_01575).
Step 4: 1-(2-Carboxyphenylamino)-1-deoxy-D-ribulose 5-phosphate <=> Indoleglycerol phosphate. 1-(2-Carboxyphenylamino)-1-deoxy-D-ribulose 5-phosphate <=> Indoleglycerol phosphate + CO2 + H2O (R03508, EC 4.1.1.48). Catalysed by indole-3-glycerol phosphate synthase: trpC (LYB30171_02333).
Step 5: Indoleglycerol phosphate <=> L-Tryptophan. L-Serine + Indoleglycerol phosphate <=> L-Tryptophan + D-Glyceraldehyde 3-phosphate + H2O (R02722, EC 4.2.1.20). Catalysed by tryptophan synthase alpha chain: trpA (LYB30171_01573); tryptophan synthase beta chain: trpB (LYB30171_01574).

[Further reactions]
- Phenylpyruvate <=> L-Phenylalanine. L-Phenylalanine + 2-Oxoglutarate <=> Phenylpyruvate + L-Glutamate (R00694, EC 2.6.1.1, 2.6.1.9). Catalysed by aspartate aminotransferase: LYB30171_02038; histidinol-phosphate aminotransferase: hisC (LYB30171_01628).
- 3-(4-Hydroxyphenyl)pyruvate <=> L-Tyrosine. L-Tyrosine + 2-Oxoglutarate <=> 3-(4-Hydroxyphenyl)pyruvate + L-Glutamate (R00734, EC 2.6.1.1, 2.6.1.9). Catalysed by aspartate aminotransferase: LYB30171_02038; histidinol-phosphate aminotransferase: hisC.
- Chorismate => 3-Hydroxybenzoate. Chorismate <=> 3-Hydroxybenzoate + Pyruvate (R10597, EC 4.1.3.45). Catalysed by chorismate lyase / 3-hydroxybenzoate synthase: rapK (LYB30171_00206).
- Indoleglycerol phosphate <=> Indole. Indoleglycerol phosphate <=> Indole + D-Glyceraldehyde 3-phosphate (R02340, EC 4.2.1.20). Catalysed by tryptophan synthase alpha chain: trpA; tryptophan synthase beta chain: trpB.
- Indole => L-Tryptophan. L-Serine + Indole <=> L-Tryptophan + H2O (R00674, EC 4.2.1.20). Catalysed by tryptophan synthase alpha chain: trpA; tryptophan synthase beta chain: trpB.
- L-Phenylalanine => L-Tyrosine. Tetrahydrobiopterin + L-Phenylalanine + Oxygen <=> Dihydrobiopterin + L-Tyrosine + H2O (R01795, EC 1.14.16.1). Catalysed by phenylalanine-4-hydroxylase: phhA (LYB30171_02578).

The pathway described above: Phenylalanine, tyrosine and tryptophan biosynthesis - Novilysobacter luteus
KEGG pathway llz00400
Class: Metabolism > Amino acid metabolism

[Modules complete in this genome]
- Shikimate pathway, phosphoenolpyruvate + erythrose-4P => chorismate (M00022)
- Tryptophan biosynthesis, chorismate => tryptophan (M00023)
